1-deoxy-D-xylulose 5-phosphate biosynthesis in Natribacillus halophilus

Class: Metabolic intermediate biosynthesis. Proteins placed by automatic annotation (unreviewed entries).

Sub-pathway: 1-deoxy-D-xylulose 5-phosphate from D-glyceraldehyde 3-phosphate and pyruvate
Step 1 of 1: 1-deoxy-D-xylulose-5-phosphate synthase (EC 2.2.1.7). Genes: dxs (SAMN04488123_101259, A0A1G8JJM0)
  D-glyceraldehyde 3-phosphate + pyruvate + H(+) = 1-deoxy-D-xylulose 5-phosphate + CO2 [RHEA:12605]
